Inositol phosphate metabolism in Nesterenkonia massiliensis NP1
Subsystem of AGORA2 Nesterenkonia massiliensis NP1, a genome-scale metabolic model of Nesterenkonia massiliensis NP1, version 2.01. It holds 4 reactions and 3 genes.
Reactions are grouped by the subsystem they have in other AGORA2 strains.

1. Myo-inositol-1-phosphate isomerase (MI1PI), EC 5.5.1.4
   1D-myo-inositol 1-phosphate(2-) <-> D-Glucose 6-phosphate  (cytoplasm)
   Genes: TX78_RS09090

2. Myo-Inositol 1-Phosphatase (MI1PP), EC 3.1.3.25
   H2O + 1D-myo-inositol 1-phosphate(2-) -> myo-inositol + phosphate  (cytoplasm)
   Genes: TX78_RS07345 or TX78_RS04425

3. Myo-Inositol 3-Phosphatase (MI3PP), EC 3.1.3.25
   H2O + 1D-myo-inositol 3-phosphate(2-) -> myo-inositol + phosphate  (cytoplasm)
   Genes: TX78_RS04425 or TX78_RS07345

4. Myo-Inositol 4-Phosphatase (MI4PP), EC 3.1.3.25
   H2O + 1D-myo-inositol 4-phosphate(2-) -> myo-inositol + phosphate  (cytoplasm)
   Genes: TX78_RS07345 or TX78_RS04425